# Oxidative phosphorylation - Eublepharis macularius (Leopard gecko)
KEGG pathway emc00190
Organism: Eublepharis macularius (Leopard gecko) (Eukaryotes > Animals > Reptiles > Squamata)
Derived from the reference map by orthology, which does not show that the pathway is active here.
Class: Metabolism > Energy metabolism

[Reactions]
  Succinate + Quinone => Fumarate + Hydroquinone. Quinone + Succinate <=> Hydroquinone + Fumarate (R02164, EC 1.3.5.1). Catalysed by succinate dehydrogenase (ubiquinone) flavoprotein subunit: SDHA (129337552); succinate dehydrogenase (ubiquinone) iron-sulfur subunit: SDHB (129327168); succinate dehydrogenase (ubiquinone) cytochrome b560 subunit: SDHC (129325485); succinate dehydrogenase (ubiquinone) membrane anchor subunit: SDHD (129342292).
  Ubiquinone + NADH + H+ => Ubiquinol + NAD+. Ubiquinone + NADH + H+ + 4 H+ <=> Ubiquinol + NAD+ + 4 H+ (R11945, EC 7.1.1.2). Catalysed by NADH-ubiquinone oxidoreductase chain 1: ND1 (30861809); NADH-ubiquinone oxidoreductase chain 2: ND2 (30861812); NADH-ubiquinone oxidoreductase chain 3: ND3 (30861821); NADH-ubiquinone oxidoreductase chain 4: ND4 (30861800); NADH-ubiquinone oxidoreductase chain 4L: ND4L (30861822); NADH-ubiquinone oxidoreductase chain 5: ND5 (30861825); NADH-ubiquinone oxidoreductase chain 6: ND6 (30861801); NADH dehydrogenase (ubiquinone) Fe-S protein 1: NDUFS1 (129324259); NADH dehydrogenase (ubiquinone) Fe-S protein 2: NDUFS2 (129344056); NADH dehydrogenase (ubiquinone) Fe-S protein 3: NDUFS3 (129324698); NADH dehydrogenase (ubiquinone) Fe-S protein 7: NDUFS7 (129330761); NADH dehydrogenase (ubiquinone) Fe-S protein 8: NDUFS8 (129323637); NADH dehydrogenase (ubiquinone) flavoprotein 1: NDUFV1 (129325121); NADH dehydrogenase (ubiquinone) flavoprotein 2: NDUFV2 (129333210).
  Ubiquinone + Succinate <=> Ubiquinol + Fumarate (R13223, EC 1.3.5.1). Catalysed by succinate dehydrogenase (ubiquinone) flavoprotein subunit: SDHA; succinate dehydrogenase (ubiquinone) iron-sulfur subunit: SDHB.

[Other genes on the map]
  129344022: LOW QUALITY PROTEIN: cytochrome b-c1 complex subunit Rieske, mitochondrial [K00411; EC 7.1.1.8]
  CYTB (30861826): ubiquinol-cytochrome c reductase cytochrome b subunit [K00412]
  129334070: ubiquinol-cytochrome c reductase cytochrome c1 subunit [K00413]
  129326866: cytochrome b-c1 complex subunit 1, mitochondrial isoform X1 [K00414]
  129340055: cytochrome b-c1 complex subunit 2, mitochondrial [K00415]
  129331332: ubiquinol-cytochrome c reductase subunit 8 [K00418]
  129341509: ubiquinol-cytochrome c reductase subunit 9 [K00419]
  129330656: ubiquinol-cytochrome c reductase subunit 10 [K00420]
  PPA1 (129331785): inorganic pyrophosphatase [K01507; EC 3.6.1.1]
  PPA2 (129336689): inorganic pyrophosphatase 2, mitochondrial isoform X1 [K01507; EC 3.6.1.1]
  ATP4A (129343052): potassium-transporting ATPase alpha chain 1 [K01542; EC 7.2.2.19]
  ATP4B (129326724): potassium-transporting ATPase subunit beta [K01543; EC 7.2.2.19]
  ATP12A (129341986): potassium-transporting ATPase alpha chain 2 [K01544; EC 7.2.2.19]
  ATP8 (30861820): F-type H+-transporting ATPase subunit 8 [K02125]
  ATP6 (30861793): F-type H+-transporting ATPase subunit a [K02126]
  ATP5PB (129331205): F-type H+-transporting ATPase subunit b [K02127]
  ATP5MC3 (129325145): F-type H+-transporting ATPase subunit c [K02128]
  129342474: F-type H+-transporting ATPase subunit c [K02128]
  ATP5MC2 (129346623): F-type H+-transporting ATPase subunit c [K02128]
  ATP5ME (129334719): F-type H+-transporting ATPase subunit e [K02129]
  129335268: F-type H+-transporting ATPase subunit e [K02129]
  ATP5MF (129338710): F-type H+-transporting ATPase subunit f [K02130]
  ATP5PF (129326505): F-type H+-transporting ATPase subunit 6 [K02131]
  ATP5F1A (129334408): F-type H+-transporting ATPase subunit alpha [K02132]
  ATP5F1B (129328415): ATP synthase subunit beta, mitochondrial [K02133; EC 7.1.2.2]
  ATP5F1D (129330605): F-type H+-transporting ATPase subunit delta [K02134]
  ATP5F1E (129330691): F-type H+-transporting ATPase subunit epsilon [K02135]
  ATP5F1C (129336217): F-type H+-transporting ATPase subunit gamma [K02136]
  ATP5PO (129325600): F-type H+-transporting ATPase subunit O [K02137]
  ATP5PD (129326869): F-type H+-transporting ATPase subunit d [K02138]
  ATP5MG (129342617): F-type H+-transporting ATPase subunit g [K02140]
  ATP6V1H (129333800): V-type H+-transporting ATPase subunit H [K02144]
  129329366: V-type proton ATPase catalytic subunit A-like [K02145; EC 7.1.2.2]
  ATP6V1A (129345395): V-type proton ATPase catalytic subunit A [K02145; EC 7.1.2.2]
  ATP6V0D2 (129333494): V-type H+-transporting ATPase subunit d [K02146]
  ATP6V0D1 (129343960): V-type H+-transporting ATPase subunit d [K02146]
  129330891: LOW QUALITY PROTEIN: V-type proton ATPase subunit B-like [K02147]
  ATP6V1B1 (129336690): V-type proton ATPase subunit B, kidney isoform [K02147]
  ATP6V1B2 (129342269): V-type proton ATPase subunit B, brain isoform [K02147]
  ATP6V1C2 (129328351): V-type H+-transporting ATPase subunit C [K02148]
  ATP6V1C1 (129333805): V-type H+-transporting ATPase subunit C [K02148]
  ATP6V1D (129325257): V-type H+-transporting ATPase subunit D [K02149]
  ATP6V1E1 (129335447): V-type H+-transporting ATPase subunit E [K02150]
  ATP6V1F (129335885): V-type H+-transporting ATPase subunit F [K02151]
  ATP6V1G2 (129328944): V-type H+-transporting ATPase subunit G [K02152]
  ATP6V1G3 (129331013): V-type H+-transporting ATPase subunit G [K02152]
  ATP6V1G1 (129342710): V-type H+-transporting ATPase subunit G [K02152]
  ATP6V0E1 (129326863): V-type H+-transporting ATPase subunit e [K02153]
  129332163: V-type H+-transporting ATPase subunit e [K02153]
  TCIRG1 (129323751): V-type proton ATPase 116 kDa subunit a 3 isoform X1 [K02154]
  ATP6V0A4 (129335945): V-type proton ATPase 116 kDa subunit a 4 isoform X1 [K02154]
  ATP6V0A1 (129340214): V-type proton ATPase 116 kDa subunit a 1 isoform X1 [K02154]
  ATP6V0A2 (129341175): V-type proton ATPase 116 kDa subunit a 2 isoform X1 [K02154]
  ATP6V0C (129338463): V-type H+-transporting ATPase 16kDa proteolipid subunit [K02155]
  COX1 (30861817): cytochrome c oxidase subunit I [K02256; EC 7.1.1.9]
  129329206: protoheme IX farnesyltransferase, mitochondrial [K02257; EC 2.5.1.141]
  129328189: cytochrome c oxidase assembly protein subunit 11 [K02258]
  COX15 (129331993): cytochrome c oxidase assembly protein COX15 homolog [K02259; EC 1.17.99.9]
  COX2 (30861819): cytochrome c oxidase subunit 2 [K02261]
  COX3 (30861792): cytochrome c oxidase subunit 3 [K02262]
  129344327: cytochrome c oxidase subunit 4 isoform 1, mitochondrial [K02263]
  129345803: cytochrome c oxidase subunit 5a [K02264]
  129341848: cytochrome c oxidase subunit 5b [K02265]
  129340886: cytochrome c oxidase subunit 6A, mitochondrial isoform X1 [K02266]
  129333557: cytochrome c oxidase subunit 6c [K02268]
  129326329: cytochrome c oxidase subunit 7A-related protein, mitochondrial-like [K02270]
  COX7A2L (129330033): cytochrome c oxidase subunit 7A-related protein, mitochondrial [K02270]
  129341427: cytochrome c oxidase subunit 7b [K02271]
  ATP6V0B (129331204): V-type H+-transporting ATPase 21kDa proteolipid subunit [K03661]
  129335940: V-type H+-transporting ATPase S1 subunit [K03662]
  ATP6AP1 (129346633): V-type H+-transporting ATPase S1 subunit [K03662]
  NDUFS4 (129334604): NADH dehydrogenase (ubiquinone) Fe-S protein 4 [K03937]
  NDUFS5 (129342828): NADH dehydrogenase (ubiquinone) Fe-S protein 5 [K03938]
  NDUFS6 (129334045): NADH dehydrogenase (ubiquinone) Fe-S protein 6 [K03939]
  NDUFV3 (129325714): NADH dehydrogenase (ubiquinone) flavoprotein 3 [K03944]
  NDUFA1 (129341295): NADH dehydrogenase (ubiquinone) 1 alpha subcomplex subunit 1 [K03945]
  NDUFA2 (129333856): NADH dehydrogenase (ubiquinone) 1 alpha subcomplex subunit 2 [K03946]
  129324076: NADH dehydrogenase (ubiquinone) 1 alpha subcomplex subunit 3 [K03947]
  NDUFA3 (129340324): NADH dehydrogenase (ubiquinone) 1 alpha subcomplex subunit 3 [K03947]
  129335377: NADH dehydrogenase (ubiquinone) 1 alpha subcomplex subunit 4 [K03948]
  COXFA4 (129338068): NADH dehydrogenase (ubiquinone) 1 alpha subcomplex subunit 4 [K03948]
  COXFA4L2 (129346312): NADH dehydrogenase (ubiquinone) 1 alpha subcomplex subunit 4 [K03948]
  NDUFA5 (129335841): NADH dehydrogenase (ubiquinone) 1 alpha subcomplex subunit 5 [K03949]
  NDUFA6 (129335562): NADH dehydrogenase (ubiquinone) 1 alpha subcomplex subunit 6 [K03950]
  NDUFA7 (129329810): NADH dehydrogenase (ubiquinone) 1 alpha subcomplex subunit 7 [K03951]
  NDUFA8 (129342245): NADH dehydrogenase (ubiquinone) 1 alpha subcomplex subunit 8 [K03952]
  NDUFA9 (129344151): NADH dehydrogenase (ubiquinone) 1 alpha subcomplex subunit 9 [K03953]
  NDUFA10 (129342685): NADH dehydrogenase (ubiquinone) 1 alpha subcomplex subunit 10 [K03954]
  NDUFAB1 (129338987): NADH dehydrogenase (ubiquinone) 1 alpha/beta subcomplex 1, acyl-carrier protein [K03955]
  NDUFA11 (129330212): NADH dehydrogenase (ubiquinone) 1 alpha subcomplex subunit 11 [K03956]
  NDUFB2 (129336310): NADH dehydrogenase (ubiquinone) 1 beta subcomplex subunit 2 [K03958]
  NDUFB3 (129324793): NADH dehydrogenase (ubiquinone) 1 beta subcomplex subunit 3 [K03959]
  129336979: NADH dehydrogenase (ubiquinone) 1 beta subcomplex subunit 4 [K03960]
  NDUFB4 (129345822): NADH dehydrogenase (ubiquinone) 1 beta subcomplex subunit 4 [K03960]
  NDUFB5 (129332214): NADH dehydrogenase (ubiquinone) 1 beta subcomplex subunit 5 [K03961]
  NDUFB6 (129334739): NADH dehydrogenase (ubiquinone) 1 beta subcomplex subunit 6 [K03962]
  129328896: NADH dehydrogenase [ubiquinone] 1 beta subcomplex subunit 7-like [K03963]
  NDUFB8 (129331704): NADH dehydrogenase (ubiquinone) 1 beta subcomplex subunit 8 [K03964]
  129335959: NADH dehydrogenase (ubiquinone) 1 beta subcomplex subunit 8 [K03964]
  NDUFB9 (129333541): NADH dehydrogenase (ubiquinone) 1 beta subcomplex subunit 9 [K03965]
  129344984: NADH dehydrogenase (ubiquinone) 1 beta subcomplex subunit 9 [K03965]
  NDUFB10 (129338398): NADH dehydrogenase (ubiquinone) 1 beta subcomplex subunit 10 [K03966]
  NDUFC1 (129336975): NADH dehydrogenase (ubiquinone) 1 subunit C1 [K03967]
  NDUFC2 (129325464): NADH dehydrogenase (ubiquinone) 1 subunit C2 [K03968]
  129324533: cytochrome c [K08738]
  129337229: cytochrome c [K08738]
  129337945: NADH dehydrogenase (ubiquinone) 1 beta subcomplex subunit 11 [K11351]
  NDUFB11 (129346263): NADH dehydrogenase (ubiquinone) 1 beta subcomplex subunit 11 [K11351]
  NDUFA12 (129335418): NADH dehydrogenase (ubiquinone) 1 alpha subcomplex subunit 12 [K11352]
  NDUFA13 (129330546): NADH dehydrogenase (ubiquinone) 1 alpha subcomplex subunit 13 [K11353]
  LHPP (129332953): phospholysine phosphohistidine inorganic pyrophosphate phosphatase isoform X1 [K11725; EC 3.6.1.1, 3.1.3.-]

[Modules complete in this genome]
  NADH:ubiquinone oxidoreductase, mitochondria (M00142)
  NADH dehydrogenase (ubiquinone) Fe-S protein/flavoprotein complex, mitochondria (M00143)
  NADH dehydrogenase (ubiquinone) 1 alpha subcomplex (M00146)
  Succinate dehydrogenase (ubiquinone) (M00148)
  Cytochrome bc1 complex respiratory unit (M00151)
  F-type ATPase, eukaryotes (M00158)
  V-type ATPase, eukaryotes (M00160)
